Cellulose degradation in Endocarpon pusillum Z07020

Class: Glycan metabolism. Proteins placed by automatic annotation (unreviewed entries).

Other members. Genes: EPUS_05684 (U1HQF0)
